Organism: Actinomadura spongiicola. Proteins placed by automatic annotation (unreviewed entries).

Other members. Genes: efp (D0T12_09730, A0A372GJF0)

Pathway: polypeptide chain elongation (protein biosynthesis) in Actinomadura spongiicola.
